Organism: Microlunatus soli. Proteins placed by automatic annotation (unreviewed entries).

Sub-pathway: L-kynurenine from L-tryptophan
Step 1 of 2: tryptophan 2,3-dioxygenase (EC 1.13.11.11). Genes: kynA (SAMN04489812_3162, A0A1H1VD42)
  L-tryptophan + O2 = N-formyl-L-kynurenine [RHEA:24536]

Pathway: L-tryptophan degradation via kynurenine pathway (amino-acid degradation) in Microlunatus soli.
